Pantothenate and CoA biosynthesis in Xanthomonas phaseoli pv. manihotis str. CIO151
Subsystem of Xam_rpfCGH_CSM_DEGs_workspace (davidoctaviobotero/Xpm_metabolic_model), a genome-scale metabolic model of Xanthomonas phaseoli pv. manihotis str. CIO151. It holds 3 reactions and 6 genes.
The model file names no subsystems; reactions are grouped by the subsystem or pathway that their identifiers have in BiGG, VMH, KEGG or MetaCyc, so a group may be only a fragment of its pathway.

- 3-Methyl-2-oxobutanoate + Formaldehyde <=> 2-Dehydropantoate in the cytosol. 2-dehydropantoate formaldehyde-lyase (3-methyl-2-oxobutanoate-forming) (EC 2.1.2.11, 4.1.2.12), encoded by 1185660.4.peg.495.
- 2 H+ + NADH + Beta-Alanine <=> NAD+ + H2O + 3 Aminopropanal C3H8NO in the cytosol. Aldehyde dehydrogenase  3 aminopropanal  NAD (EC 1.2.1, 1.2.1.19, 1.2.1.3), encoded by 1185660.4.peg.4080 or 1185660.4.peg.911 or 1185660.4.peg.4079 or 1185660.4.peg.4081.
- H+ + NADPH + (S)-2-Acetolactate <=> NADP+ + (R)-2,3-Dihydroxy-3-methylbutanoate in the cytosol. 2,3-Dihydroxy-3-methylbutanoate:NADP+ oxidoreductase (isomerizing), chloroplast (EC 1.1.1.383, 1.1.1.86), encoded by 1185660.4.peg.3280 or 1185660.4.peg.3280.